Porphyrin and chlorophyll metabolism in unclassified Barnesiellaceae (metagenomic species pangenome msp_1000)
Subsystem of Gut microbiome atlas model msp_1000, a genome-scale metabolic model of unclassified Barnesiellaceae (metagenomic species pangenome msp_1000). It holds 17 reactions.
The model file names no subsystems; reactions are grouped by the subsystem or pathway that their identifiers have in BiGG, VMH, KEGG or MetaCyc, so a group may be only a fragment of its pathway.

1. 5-Aminolevulinate hydro-lyase(adding 5-aminolevulinate and, EC 4.2.1.24
   2 5-Aminolevulinate -> 2 H2O + H+ + Porphobilinogen  (cytosol)

2. Porphobilinogen ammonia-lyase (polymerizing), EC 2.5.1.61, 4.3.1.8
   H2O + 4 Porphobilinogen -> 4 NH3 + Hydroxymethylbilane  (cytosol)

3. Hydroxymethylbilane hydro-lyase(cyclizing), EC 4.2.1.75
   Hydroxymethylbilane <-> H2O + UroporphyrinogenIII  (cytosol)

4. Protoporphyrin ferro-lyase, EC 4.99.1.1
   Protoporphyrin + Fe2+ -> Heme + 2 H+  (cytosol)

5. (S)-4-Amino-5-oxopentanoate 4,5-aminomutase, EC 5.4.3.8
   5-Aminolevulinate <-> L-Glutamate1-semialdehyde  (cytosol)

6. L-glutamate-semialdehyde: NADP+, EC 1.2.1.70
   NADPH + H+ + L-Glutamyl-tRNA-Glu <-> NADP + L-Glutamate1-semialdehyde + tRNA-Glu  (cytosol)

7. L-Glutamate:tRNA(Glu) ligase (AMP-forming), EC 6.1.1.17, 6.1.1.24
   ATP + L-Glutamate + H+ + tRNA-Glu -> PPi + AMP + L-Glutamyl-tRNA-Glu  (cytosol)

8. Chlorophyllide-a:NADP+ 7,8-oxidoreductase, EC 1.3.1.33
   NADP + Chlorophyllide <-> NADPH + 2 H+ + Protochlorophyllide  (cytosol)

9. S-Adenosyl-L-methionine:precorrin-3B C17-methyltransferase, EC 2.1.1.131
   S-Adenosyl-L-methionine + Precorrin 3B <-> S-Adenosyl-homocysteine + 2 H+ + Precorrin 4  (cytosol)

10. S-adenosyl-L-methionine:precorrin-4 C11 methyltransferase, EC 2.1.1.133
   S-Adenosyl-L-methionine + Precorrin 4 <-> S-Adenosyl-homocysteine + H+ + Precorrin 5  (cytosol)

11. precorrin-3B C17-methyltransferase, EC 2.1.1.131
   S-Adenosyl-L-methionine + Cobalt-precorrin 3 <-> S-Adenosyl-homocysteine + H+ + Cobalt-precorrin 4  (cytosol)

12. cobalt-precorrin-4 methyltransferase, EC 2.1.1.133
   S-Adenosyl-L-methionine + Cobalt-precorrin 4 <-> S-Adenosyl-homocysteine + Cobalt-precorrin 5  (cytosol)

13. chlorophyllide-a:NADP+ 7,8-oxidoreductase, EC 1.3.1.33
   NADP + Divinyl chlorophyllide a <-> NADPH + 2 H+ + Divinylprotochlorophyllide  (cytosol)

14. rxn07586, EC 3.7.1.12
   H+ + Acetaldehyde + Cobalt-precorrin 5B -> H2O + Cobalt-precorrin 5  (cytosol)

15. cob(I)alamin adenosyltransferase, EC 2.5.1.17
   ATP + Cbl <-> Calomide + Triphosphate  (cytosol)

16. ATP:cob(I)yrinic acid-a,c-diamide Cobeta-adenosyltransferase, EC 2.5.1.17
   Triphosphate + Adenosyl cobyrinate diamide -> ATP + Cob(I)yrinate diamide  (cytosol)

17. ATP:cobinamide Cobeta-adenosyltransferase, EC 2.5.1.17
   Triphosphate + Adenosyl cobinamide -> ATP + Cobinamide  (cytosol)